UDP-N-acetyl-alpha-D-glucosamine biosynthesis in Novosphingobium flavum

Class: Nucleotide-sugar biosynthesis. Proteins placed by automatic annotation (unreviewed entries).

Sub-pathway: UDP-N-acetyl-alpha-D-glucosamine from N-acetyl-alpha-D-glucosamine 1-phosphate
Step 1 of 1: UDP-N-acetylglucosamine diphosphorylase (EC 2.7.7.23); glucosamine-1-phosphate N-acetyltransferase (EC 2.3.1.157). Genes: glmU (H7F51_13830, A0A7X1KMG6)
  N-acetyl-alpha-D-glucosamine 1-phosphate + UTP + H(+) = UDP-N-acetyl-alpha-D-glucosamine + diphosphate [RHEA:13509]
  alpha-D-glucosamine 1-phosphate + acetyl-CoA = N-acetyl-alpha-D-glucosamine 1-phosphate + CoA + H(+) [RHEA:13725]
